Clusters of the STRING functional association network
Organism: Papaver somniferum

Clp protease: C5167_021390, C5167_012350, C5167_013541, C5167_015083, C5167_025641, C5167_032847, C5167_033490, C5167_049484, C5167_050468, C5167_049997, C5167_043361
Clp protease: C5167_021390, C5167_013541, C5167_050468, C5167_049997, C5167_043361
ClpP, Ser active site, and Clp protease, ATP-binding subunit ClpX: C5167_015083, C5167_025641, C5167_032847, C5167_033490, C5167_049484
Clp protease: C5167_038443, C5167_017490, C5167_020949, C5167_024509, C5167_034116, C5167_032650, C5167_033294, C5167_034017, C5167_048180, C5167_050323
Clp protease: C5167_020949, C5167_024509, C5167_034116, C5167_033294, C5167_048180
Chaperonin-mediated protein folding: C5167_038319, C5167_037519, C5167_038005, C5167_037923, C5167_019137, C5167_018587, C5167_020676, C5167_012405, C5167_014048, C5167_015558, C5167_005594, C5167_005933, C5167_006523, C5167_022552, C5167_022923, C5167_023258, C5167_024990, C5167_008681, C5167_010463, C5167_010091, C5167_010537, C5167_032932, C5167_033573, C5167_034425, C5167_035373, C5167_035252, C5167_049160, C5167_001130, C5167_002011, C5167_003881, C5167_042233, C5167_043927, C5167_043030, C5167_045681, C5167_046952
Chaperonin-containing T-complex: C5167_038319, C5167_037519, C5167_038005, C5167_037923, C5167_019137, C5167_018587, C5167_005594, C5167_005933, C5167_006523, C5167_022552, C5167_022923, C5167_023258, C5167_008681, C5167_010463, C5167_010537, C5167_032932, C5167_033573, C5167_049160, C5167_001130, C5167_002011, C5167_043030, C5167_045681
Chaperonin TCP-1, conserved site: C5167_038319, C5167_038005, C5167_037923, C5167_005594, C5167_005933, C5167_006523, C5167_022552, C5167_022923, C5167_023258, C5167_008681, C5167_010463, C5167_010537, C5167_033573, C5167_001130, C5167_002011, C5167_045681
Chaperonin TCP-1, conserved site: C5167_038319, C5167_037923, C5167_005594, C5167_023258, C5167_010537
Chaperonin TCP-1, conserved site: C5167_038005, C5167_006523, C5167_022923, C5167_008681, C5167_010463
Prefoldin complex: C5167_020676, C5167_012405, C5167_015558, C5167_024990, C5167_034425, C5167_035252, C5167_003881, C5167_042233, C5167_043927, C5167_046952
Prefoldin: C5167_020676, C5167_012405, C5167_034425, C5167_035252, C5167_046952
Response to strigolactone, and Topless family: C5167_024047, C5167_025140, C5167_048958, C5167_003452, C5167_003461
Hsp20/alpha crystallin family, and Clp ATPase, C-terminal: C5167_036832, C5167_039926, C5167_013275, C5167_015701, C5167_004754, C5167_022738, C5167_022669, C5167_032289, C5167_033188, C5167_033351, C5167_048426, C5167_049868, C5167_051192, C5167_049874, C5167_001399, C5167_001411, C5167_002444, C5167_042553
Small heat shock protein, and Heat shock protein 21-like: C5167_039926, C5167_013275, C5167_015701, C5167_004754, C5167_022738, C5167_022669, C5167_033188, C5167_033351, C5167_051192, C5167_001399, C5167_001411, C5167_002444
Heat shock protein 21-like, and Clp ATPase, C-terminal: C5167_004754, C5167_022669, C5167_033188, C5167_033351, C5167_051192, C5167_001411
Mixed, incl. Other types of O-glycan biosynthesis, and DnaJ C terminal domain: C5167_038493, C5167_039559, C5167_040760, C5167_017821, C5167_021161, C5167_023380, C5167_023689, C5167_008990, C5167_010784, C5167_049542, C5167_001405, C5167_003234, C5167_044984, C5167_045532, C5167_046205
Glycosyltransferase HPAT/SRGT1-like, and DnaJ C terminal domain: C5167_039559, C5167_023689, C5167_008990, C5167_049542, C5167_001405, C5167_046205
Arabinosyltransferase RRA1/2/3, and Glycosyltransferase HPAT/SRGT1-like: C5167_038493, C5167_040760, C5167_017821, C5167_010784, C5167_003234, C5167_045532
LRAT domain, and Protein phosphopantetheinylation: C5167_019170, C5167_006114, C5167_032746, C5167_049298, C5167_047269
NAD(P)H-quinone oxidoreductase subunit T-like, and glucose-6-phosphate 1-epimerase activity: C5167_013037, C5167_031367, C5167_049014, C5167_002017, C5167_045679
Mixed, incl. DnaJ protein P58IPK-like, and DnaJ homolog subfamily C member 25-like: C5167_017703, C5167_018950, C5167_019156, C5167_019456, C5167_012261, C5167_015019, C5167_033481, C5167_001740, C5167_001027, C5167_002713, C5167_001430, C5167_043043, C5167_043990, C5167_046960
Mixed, incl. DnaJ protein P58IPK-like, and DnaJ homolog subfamily C member 25-like: C5167_019156, C5167_012261, C5167_015019, C5167_033481, C5167_001027, C5167_001430, C5167_043043
Glutaredoxin, eukaryotic/virial, and Nuclear membrane fusion: C5167_039545, C5167_019886, C5167_006501, C5167_008497, C5167_001620, C5167_045880
Endoplasmic reticulum lumen, and Calreticulin family: C5167_038356, C5167_040842, C5167_040560, C5167_016870, C5167_017061, C5167_017126, C5167_019054, C5167_018615, C5167_019871, C5167_013290, C5167_014941, C5167_015430, C5167_021841, C5167_006077, C5167_006553, C5167_006850, C5167_006808, C5167_022452, C5167_022186, C5167_022219, C5167_023493, C5167_024238, C5167_024398, C5167_008760, C5167_025889, C5167_010989, C5167_032854, C5167_033003, C5167_033607, C5167_033605, C5167_034613, C5167_034052, C5167_035118, C5167_051030, C5167_050553, C5167_001105, C5167_001218, C5167_000458, C5167_001107, C5167_042360, C5167_003785, C5167_042941, C5167_043702, C5167_046956, C5167_046421
Endoplasmic reticulum lumen, and Calreticulin family: C5167_040842, C5167_040560, C5167_017126, C5167_018615, C5167_019871, C5167_013290, C5167_014941, C5167_015430, C5167_021841, C5167_006077, C5167_006553, C5167_006850, C5167_006808, C5167_022186, C5167_022219, C5167_023493, C5167_024398, C5167_025889, C5167_032854, C5167_033003, C5167_033605, C5167_034613, C5167_034052, C5167_035118, C5167_051030, C5167_050553, C5167_001105, C5167_001218, C5167_000458, C5167_003785, C5167_043702, C5167_046956
Endoplasmic reticulum lumen, and IRE1-TRAF2-ASK1 complex: C5167_040842, C5167_040560, C5167_017126, C5167_018615, C5167_019871, C5167_013290, C5167_014941, C5167_015430, C5167_021841, C5167_006077, C5167_006553, C5167_006850, C5167_006808, C5167_022186, C5167_022219, C5167_023493, C5167_024398, C5167_025889, C5167_032854, C5167_034613, C5167_034052, C5167_035118, C5167_050553, C5167_001218, C5167_000458, C5167_003785, C5167_046956
Calreticulin/calnexin, and Interleukin-4 and Interleukin-13 signaling: C5167_040842, C5167_040560, C5167_017126, C5167_018615, C5167_019871, C5167_013290, C5167_021841, C5167_006553, C5167_006850, C5167_006808, C5167_022186, C5167_022219, C5167_023493, C5167_024398, C5167_025889, C5167_032854, C5167_034052, C5167_035118, C5167_000458, C5167_003785, C5167_046956
Calreticulin family, and Endoplasmic reticulum chaperone complex: C5167_040560, C5167_019871, C5167_006850, C5167_006808, C5167_022186, C5167_022219, C5167_023493, C5167_024398, C5167_025889, C5167_032854, C5167_034052, C5167_035118, C5167_046956
Endoplasmic reticulum chaperone complex, and Interleukin-4 and Interleukin-13 signaling: C5167_040560, C5167_022186, C5167_024398, C5167_035118, C5167_046956
Calreticulin family, and Endoplasmic reticulum chaperone complex: C5167_006850, C5167_006808, C5167_022219, C5167_023493, C5167_025889, C5167_034052
ERO1-like superfamily, and Thioredoxin-like domain: C5167_038356, C5167_017061, C5167_024238, C5167_008760, C5167_033607
Glycoside hydrolase family 31, and Glucosidase II beta subunit-like: C5167_040796, C5167_019294, C5167_020220, C5167_013460, C5167_005114, C5167_006601, C5167_024401, C5167_032891, C5167_048735, C5167_049473, C5167_003333, C5167_043161, C5167_045160, C5167_046123, C5167_047702
Glycoside hydrolase family 63, and N-glycan processing: C5167_040796, C5167_005114, C5167_006601, C5167_048735, C5167_046123
Glucosidase II complex, and Domain of unknown function DUF5110: C5167_019294, C5167_020220, C5167_032891, C5167_043161, C5167_045160, C5167_047702
MIR motif, and DnaJ C terminal domain: C5167_017067, C5167_012263, C5167_015118, C5167_006384, C5167_025527
Mixed, incl. Calreticulin, and Dynein light chain, type 1/2, conserved site: C5167_040640, C5167_021326, C5167_015086, C5167_005274, C5167_043296, C5167_042775
Detoxification of Reactive Oxygen Species, and Peroxiredoxin, C-terminal: C5167_037091, C5167_037623, C5167_039454, C5167_038614, C5167_038782, C5167_039654, C5167_040303, C5167_017185, C5167_019144, C5167_020921, C5167_012215, C5167_013103, C5167_014259, C5167_014844, C5167_015162, C5167_004852, C5167_005887, C5167_006097, C5167_006022, C5167_022489, C5167_024683, C5167_024357, C5167_025417, C5167_024635, C5167_008569, C5167_008849, C5167_009148, C5167_010180, C5167_010299, C5167_011003, C5167_011466, C5167_031550, C5167_033800, C5167_034135, C5167_034610, C5167_034740, C5167_050526, C5167_050665, C5167_000562, C5167_001832, C5167_000970, C5167_000931, C5167_003811, C5167_002765, C5167_042190, C5167_003072, C5167_042373, C5167_045382, C5167_045151, C5167_044198, C5167_045133, C5167_046370, C5167_045737, C5167_045924, C5167_046914
Detoxification of Reactive Oxygen Species, and Peroxiredoxin, C-terminal: C5167_037091, C5167_037623, C5167_039454, C5167_038614, C5167_038782, C5167_039654, C5167_040303, C5167_017185, C5167_019144, C5167_020921, C5167_012215, C5167_013103, C5167_014259, C5167_014844, C5167_015162, C5167_004852, C5167_005887, C5167_006097, C5167_006022, C5167_022489, C5167_024683, C5167_024357, C5167_025417, C5167_024635, C5167_008569, C5167_008849, C5167_009148, C5167_010180, C5167_010299, C5167_011003, C5167_011466, C5167_031550, C5167_034610, C5167_034740, C5167_050526, C5167_050665, C5167_000562, C5167_001832, C5167_000931, C5167_003811, C5167_002765, C5167_042190, C5167_042373, C5167_045382, C5167_044198, C5167_045133, C5167_046370, C5167_045737, C5167_045924, C5167_046914
Protein repair, and Peroxiredoxin activity: C5167_037091, C5167_037623, C5167_038614, C5167_038782, C5167_039654, C5167_040303, C5167_017185, C5167_019144, C5167_020921, C5167_012215, C5167_013103, C5167_014259, C5167_014844, C5167_004852, C5167_005887, C5167_006097, C5167_006022, C5167_022489, C5167_024683, C5167_024357, C5167_025417, C5167_024635, C5167_008569, C5167_008849, C5167_009148, C5167_010180, C5167_010299, C5167_011003, C5167_011466, C5167_031550, C5167_034610, C5167_050526, C5167_000562, C5167_001832, C5167_000931, C5167_003811, C5167_002765, C5167_042190, C5167_045382, C5167_044198, C5167_045133, C5167_046370, C5167_045737, C5167_045924, C5167_046914
